Organism: Peptostreptococcus porci. Proteins placed by automatic annotation (unreviewed entries).

Sub-pathway: D-alanine from L-alanine
Step 1 of 1: alanine racemase (EC 5.1.1.1). Genes: alr (FYJ71_05065, A0A6N7XG60)
  L-alanine = D-alanine [RHEA:20249]

Pathway: D-alanine biosynthesis (amino-acid biosynthesis) in Peptostreptococcus porci.
